# Protein homeostasis > protein repair

Organism: Olea europaea
Source: MapMan bin assignment (PLAZA 5.0)

Protein homeostasis > protein repair > protein-L-isoaspartate methyltransferase (2):
- Oeu045493.1
- Oeu023464.1

Identifier: 19.5
Parent bin: Protein homeostasis
Child terms with annotated genes: Protein homeostasis > protein repair > protein-L-isoaspartate methyltransferase (2)
